A KEGG organism pathway
Organism: Nonomuraea gerenzanensis (Prokaryotes > Bacteria > Actinomycetota > Nonomuraea)
Projected from a reference pathway through KEGG orthologs, so not all of it need apply to this organism.
Only part of this genome's gene assignments is listed here.

Reactions:
  L-Tyrosine <=> 3-(4-Hydroxyphenyl)pyruvate. L-Tyrosine + 2-Oxoglutarate <=> 3-(4-Hydroxyphenyl)pyruvate + L-Glutamate (R00734, EC 2.6.1.1). Catalysed by aspartate aminotransferase: LCN96_04565, LCN96_44655, LCN96_55610.

The pathway described above: Novobiocin biosynthesis - Nonomuraea gerenzanensis
KEGG pathway ngn00401
Class: Metabolism > Biosynthesis of other secondary metabolites
